Organism: Hymenobacter swuensis DY53. Proteins placed by automatic annotation (unreviewed entries).

Sub-pathway: cob(II)yrinate a,c-diamide from sirohydrochlorin (anaerobic route)
Step 10 of 10: cobyrinate a,c-diamide synthase (glutamine-hydrolyzing) (EC 6.3.5.11). Genes: cbiA (Hsw_PA0248, W8EZ14)
  cob(II)yrinate + 2 L-glutamine + 2 ATP + 2 H2O = cob(II)yrinate a,c diamide + 2 L-glutamate + 2 ADP + 2 phosphate + 2 H(+) [RHEA:26289]

Sub-pathway: adenosylcobalamin from cob(II)yrinate a,c-diamide
Step 2 of 7: corrinoid adenosyltransferase (EC 2.5.1.17). Genes: Hsw_3160 (W8FAM3)
  2 cob(II)yrinate a,c diamide + reduced [electron-transfer flavoprotein] + 2 ATP = 2 adenosylcob(III)yrinate a,c-diamide + 2 triphosphate + oxidized [electron-transfer flavoprotein] + 3 H(+) [RHEA:11528]
  2 cob(II)alamin + reduced [electron-transfer flavoprotein] + 2 ATP = 2 adenosylcob(III)alamin + 2 triphosphate + oxidized [electron-transfer flavoprotein] + 3 H(+) [RHEA:28671]
Step 2 of 7: corrinoid adenosyltransferase (EC 2.5.1.17). Genes: Hsw_PA0255 (W8ESU0)
  2 cob(II)alamin + reduced [electron-transfer flavoprotein] + 2 ATP = 2 adenosylcob(III)alamin + 2 triphosphate + oxidized [electron-transfer flavoprotein] + 3 H(+) [RHEA:28671]
  2 cob(II)yrinate a,c diamide + reduced [electron-transfer flavoprotein] + 2 ATP = 2 adenosylcob(III)yrinate a,c-diamide + 2 triphosphate + oxidized [electron-transfer flavoprotein] + 3 H(+) [RHEA:11528]
Step 5 of 7: adenosylcobinamide-phosphate guanylyltransferase (EC 2.7.7.62); adenosylcobinamide kinase (EC 2.7.1.156). Genes: Hsw_PA0254 (W8EV34)
  adenosylcob(III)inamide phosphate + GTP + H(+) = adenosylcob(III)inamide-GDP + diphosphate [RHEA:22712]
  adenosylcob(III)inamide + GTP = adenosylcob(III)inamide phosphate + GDP + H(+) [RHEA:15765]
  adenosylcob(III)inamide + ATP = adenosylcob(III)inamide phosphate + ADP + H(+) [RHEA:15769]
Step 7 of 7: adenosylcobinamide-GDP ribazoletransferase (EC 2.7.8.26). Genes: cobS (Hsw_1956, W8F4N0)
  alpha-ribazole 5'-phosphate + adenosylcob(III)inamide-GDP = adenosylcob(III)alamin 5'-phosphate + GMP + H(+) [RHEA:23560]
  alpha-ribazole + adenosylcob(III)inamide-GDP = adenosylcob(III)alamin + GMP + H(+) [RHEA:16049]

Not placed at a step:
Other members. Genes: cobQ (Hsw_PA0245, W8ESS9), cobD (Hsw_PA0247, W8F187)

Pathway: adenosylcobalamin biosynthesis (cofactor biosynthesis) in Hymenobacter swuensis DY53.
